A KEGG organism pathway
Organism: Caproiciproducens sp. NJN-50 (Prokaryotes > Bacteria > Clostridia > Caproiciproducens)
Projected from a reference pathway through KEGG orthologs, so not all of it need apply to this organism.

Reactions
- 1-Acyl-sn-glycerol 3-phosphate => Phosphatidate. Phosphatidate + CoA <=> 1-Acyl-sn-glycerol 3-phosphate + Acyl-CoA (R02241, EC 2.3.1.51). Catalysed by 1-acyl-sn-glycerol-3-phosphate acyltransferase: EQM14_07650.
- Glycerol => sn-Glycerol 3-phosphate. ATP + Glycerol <=> ADP + sn-Glycerol 3-phosphate (R00847, EC 2.7.1.30). Catalysed by glycerol kinase: glpK (EQM14_06695).
- Acyl phosphate + sn-Glycerol 3-phosphate => 1-Acyl-sn-glycerol 3-phosphate. Acyl phosphate + sn-Glycerol 3-phosphate <=> 1-Acyl-sn-glycerol 3-phosphate + Orthophosphate (R12241, EC 2.3.1.275). Catalysed by acyl phosphate:glycerol-3-phosphate acyltransferase: plsY (EQM14_05410), EQM14_11160.
- 1,2-Diacyl-sn-glycerol => Phosphatidate. ATP + 1,2-Diacyl-sn-glycerol <=> ADP + Phosphatidate (R02240, EC 2.7.1.107). Catalysed by diacylglycerol kinase (ATP): EQM14_09500.
- 1,2-Diacyl-sn-glycerol => 3-D-Glucosyl-1,2-diacylglycerol. UDP-glucose + 1,2-Diacyl-sn-glycerol <=> UDP + 3-D-Glucosyl-1,2-diacylglycerol (R02689, EC 2.4.1.315). Catalysed by processive 1,2-diacylglycerol beta-glucosyltransferase: EQM14_00285.
- 3-D-Glucosyl-1,2-diacylglycerol => Diglucosyldiacylglycerol. 3-D-Glucosyl-1,2-diacylglycerol + UDP-glucose <=> Diglucosyldiacylglycerol + UDP (R04377, EC 2.4.1.315). Catalysed by processive 1,2-diacylglycerol beta-glucosyltransferase: EQM14_00285.
- Glycerone => Glycerone phosphate. Phosphoenolpyruvate + Glycerone <=> Pyruvate + Glycerone phosphate (R01012, EC 2.7.1.121). Catalysed by phosphoenolpyruvate---glycerone phosphotransferase subunit DhaK: EQM14_03925, EQM14_11820, EQM14_13630, EQM14_13665; phosphoenolpyruvate---glycerone phosphotransferase subunit DhaL: dhaL (EQM14_03920), dhaL (EQM14_11815), EQM14_13625, dhaL (EQM14_13670).
- D-Glyceraldehyde <=> D-Glycerate. D-Glyceraldehyde + NAD+ + H2O <=> D-Glycerate + NADH + H+ (R01752, EC 1.2.1.3). Catalysed by aldehyde dehydrogenase (NAD+): EQM14_03370, EQM14_09465.
- D-Glycerate => 2-Phospho-D-glycerate. D-Glycerate + ATP <=> 2-Phospho-D-glycerate + ADP (R08572, EC 2.7.1.165). Catalysed by glycerate 2-kinase: EQM14_03565, EQM14_06645.
- Acyl-[acyl-carrier protein] => Acyl phosphate. Acyl-[acyl-carrier protein] + Orthophosphate <=> Acyl phosphate + Acyl-carrier protein (R12240, EC 2.3.1.274). Catalysed by phosphate acyltransferase: plsX (EQM14_08275).

Compounds on the reference map, across all species
UDP-glucose; Acyl-CoA; sn-Glycerol 3-phosphate; D-Glucose 1-phosphate; Glycerone phosphate; Glycerol; Fatty acid; Acyl-[acyl-carrier protein]; Glycerone; 3-Phospho-D-glycerate; D-Glycerate; Phosphatidate; Triacylglycerol; D-Glyceraldehyde; 2-Phospho-D-glycerate; 1,2-Diacyl-sn-glycerol; 1-Acyl-sn-glycerol 3-phosphate; 3-Hydroxypropanal; 1-Acylglycerol; Acyl phosphate; Propane-1,3-diol; 1,2-Diacyl-3-beta-D-galactosyl-sn-glycerol; 3-D-Glucosyl-1,2-diacylglycerol; 2-Acyl-3-O-(beta-D-galactosyl)-sn-glycerol; 1,2-Diacyl-3-[3-(alpha-D-N-acetylneuraminyl)-beta-D-galactosyl]-sn-glycerol; 3-beta-D-Galactosyl-sn-glycerol; Digalactosyl-diacylglycerol; Acyl1-monogalactosyl-diacylglycerol; Diglucosyldiacylglycerol; Glycerophosphoglycoglycerolipid; Lipoteichoic acid; 1,2-Diacyl-3-alpha-D-glucosyl-sn-glycerol; alpha-Kojibiosyldiacylglycerol; UDP-6-sulfoquinovose; Sulfoquinovosyldiacylglycerol; Glycerophosphoglycoglycerolipid; Lipoteichoic acid; 1,2-Diacyl-3-O-[beta-D-galactosyl-(1->6)-beta-D-galactosyl]-sn-glycerol

This pathway is Glycerolipid metabolism - Caproiciproducens sp. NJN-50.
KEGG pathway capr00561
Class: Metabolism > Lipid metabolism

Related pathways
- Glycolysis / Gluconeogenesis; Fatty acid degradation; Glycerophospholipid metabolism
